Organism: Nocardia puris. Proteins placed by automatic annotation (unreviewed entries).

Other members. Genes: DFR74_12442 (A0A366CY34), DFR74_12049 (A0A366CYX7), DFR74_12050 (A0A366CZ04), DFR74_11824 (A0A366D0J1), DFR74_12048 (A0A366D0L6), DFR74_116165 (A0A366D559), DFR74_114143 (A0A366D6D8), DFR74_114151 (A0A366D8J3), DFR74_11390 (A0A366D919), DFR74_108219 (A0A366DI37), DFR74_105272 (A0A366DLD4), DFR74_105312 (A0A366DLH5), DFR74_105271 (A0A366DLQ1), DFR74_105311 (A0A366DLU2), DFR74_102660 (A0A366DVY6), DFR74_10188 (A0A366E197), DFR74_10186 (A0A366E1R2), DFR74_1011063 (A0A366E6C1)

Pathway: mycobactin biosynthesis (siderophore biosynthesis) in Nocardia puris.
